Pentose phosphate pathway in Pukyongia salina

Class: Carbohydrate degradation. Proteins placed by automatic annotation (unreviewed entries).

Sub-pathway: D-glyceraldehyde 3-phosphate and beta-D-fructose 6-phosphate from D-ribose 5-phosphate and D-xylulose 5-phosphate (non-oxidative stage)
Step 2 of 3: transaldolase (EC 2.2.1.2). Genes: fsa (C5O00_10660, A0A2S0HYA9)
  D-sedoheptulose 7-phosphate + D-glyceraldehyde 3-phosphate = D-erythrose 4-phosphate + beta-D-fructose 6-phosphate [RHEA:17053]

Sub-pathway: D-ribulose 5-phosphate from D-glucose 6-phosphate (oxidative stage)
Step 3 of 3: phosphogluconate dehydrogenase (NADP(+)-dependent, decarboxylating) (EC 1.1.1.44). Genes: C5O00_12590 (A0A2S0I0J0)
  6-phospho-D-gluconate + NADP(+) = D-ribulose 5-phosphate + CO2 + NADPH [RHEA:10116]
